L-histidine biosynthesis in Sphingomonas panacisoli

Class: Amino-acid biosynthesis. Proteins placed by automatic annotation (unreviewed entries).

Sub-pathway: L-histidine from 5-phospho-alpha-D-ribose 1-diphosphate
Step 1 of 9: ATP phosphoribosyltransferase (EC 2.4.2.17). Genes: hisG (FPZ24_02320, A0A5B8LEF8)
  1-(5-phospho-beta-D-ribosyl)-ATP + diphosphate = 5-phospho-alpha-D-ribose 1-diphosphate + ATP [RHEA:18473]
Step 2 of 9: phosphoribosyl-ATP diphosphatase (EC 3.6.1.31). Genes: hisE (FPZ24_03360, A0A5B8LEM1)
  1-(5-phospho-beta-D-ribosyl)-ATP + H2O = 1-(5-phospho-beta-D-ribosyl)-5'-AMP + diphosphate + H(+) [RHEA:22828]
Step 3 of 9: phosphoribosyl-AMP cyclohydrolase (EC 3.5.4.19); phosphoribosyl-ATP diphosphatase (EC 3.6.1.31). Genes: hisI (FPZ24_07870, A0A5B8LHR9)
  1-(5-phospho-beta-D-ribosyl)-5'-AMP + H2O = 1-(5-phospho-beta-D-ribosyl)-5-[(5-phospho-beta-D-ribosylamino)methylideneamino]imidazole-4-carboxamide [RHEA:20049]
  1-(5-phospho-beta-D-ribosyl)-ATP + H2O = 1-(5-phospho-beta-D-ribosyl)-5'-AMP + diphosphate + H(+) [RHEA:22828]
Step 4 of 9: 1-(5-phosphoribosyl)-5-[(5-phosphoribosylamino)methylideneamino]imidazole-4-carboxamide isomerase (EC 5.3.1.16). Genes: hisA (FPZ24_03375, A0A5B8LEX9)
  1-(5-phospho-beta-D-ribosyl)-5-[(5-phospho-beta-D-ribosylamino)methylideneamino]imidazole-4-carboxamide = 5-[(5-phospho-1-deoxy-D-ribulos-1-ylimino)methylamino]-1-(5-phospho-beta-D-ribosyl)imidazole-4-carboxamide [RHEA:15469]
Step 5 of 9: imidazole glycerol-phosphate synthase (EC 4.3.2.10). Genes: FPZ24_05170 (A0A5B8LGM6), hisF (FPZ24_03370, A0A5B8LHI9)
  5-[(5-phospho-1-deoxy-D-ribulos-1-ylimino)methylamino]-1-(5-phospho-beta-D-ribosyl)imidazole-4-carboxamide + L-glutamine = D-erythro-1-(imidazol-4-yl)glycerol 3-phosphate + 5-amino-1-(5-phospho-beta-D-ribosyl)imidazole-4-carboxamide + L-glutamate + H(+) [RHEA:24793]
Step 5 of 9: imidazole glycerol-phosphate synthase (EC 4.3.2.10); glutaminase (EC 3.5.1.2). Genes: hisH (FPZ24_03380, A0A5B8LG56), hisH (FPZ24_05165, A0A5B8LH55)
  5-[(5-phospho-1-deoxy-D-ribulos-1-ylimino)methylamino]-1-(5-phospho-beta-D-ribosyl)imidazole-4-carboxamide + L-glutamine = D-erythro-1-(imidazol-4-yl)glycerol 3-phosphate + 5-amino-1-(5-phospho-beta-D-ribosyl)imidazole-4-carboxamide + L-glutamate + H(+) [RHEA:24793]
  L-glutamine + H2O = L-glutamate + NH4(+) [RHEA:15889]
Step 6 of 9: imidazoleglycerol-phosphate dehydratase (EC 4.2.1.19). Genes: hisB (FPZ24_03385, A0A5B8LEY2)
  D-erythro-1-(imidazol-4-yl)glycerol 3-phosphate = 3-(imidazol-4-yl)-2-oxopropyl phosphate + H2O [RHEA:11040]
Step 7 of 9: histidinol-phosphate transaminase (EC 2.6.1.9). Genes: hisC (FPZ24_14365, A0A5B8LKQ9)
  L-histidinol phosphate + 2-oxoglutarate = 3-(imidazol-4-yl)-2-oxopropyl phosphate + L-glutamate [RHEA:23744]
Step 9 of 9: histidinol dehydrogenase (EC 1.1.1.23). Genes: hisD (FPZ24_02315, A0A5B8LFM8)
  L-histidinol + 2 NAD(+) + H2O = L-histidine + 2 NADH + 3 H(+) [RHEA:20641]
